A KEGG organism pathway
Organism: Streptomyces qaidamensis (Prokaryotes > Bacteria > Actinomycetota > Streptomyces)
The steps and any description are KEGG's general ones. This genome's genes are matched to them by orthology.

Reaction sequence 1:
(1) L-Glutamate => 4-Aminobutanoate. L-Glutamate <=> 4-Aminobutanoate + CO2 (R00261, EC 4.1.1.15). Catalysed by glutamate decarboxylase: A4E84_22630.
(2) 4-Aminobutanoate <=> Succinate semialdehyde. 4-Aminobutanoate + 2-Oxoglutarate <=> Succinate semialdehyde + L-Glutamate (R01648, EC 2.6.1.19). Catalysed by 4-aminobutyrate aminotransferase: A4E84_03775, A4E84_33070; 4-aminobutyrate aminotransferase / (S)-3-amino-2-methylpropionate transaminase / 5-aminovalerate transaminase: A4E84_29000.
(3) Succinate semialdehyde => Succinate. Succinate semialdehyde + NAD+ + H2O <=> Succinate + NADH + H+ (R00713, EC 1.2.1.16). Catalysed by succinate-semialdehyde dehydrogenase / glutarate-semialdehyde dehydrogenase: A4E84_02775, A4E84_03765, A4E84_05920, gabD2 (A4E84_24675). Alternatively: Succinate semialdehyde + NADP+ + H2O <=> Succinate + NADPH + H+ (R00714, EC 1.2.1.16, 1.2.1.79). Catalysed by succinate-semialdehyde dehydrogenase / glutarate-semialdehyde dehydrogenase: A4E84_02775, A4E84_03765, A4E84_05920, gabD2.

Reaction sequence 2 (genes listed for only part of it):
(1) Acetyl-CoA <=> Acetoacetyl-CoA. 2 Acetyl-CoA <=> CoA + Acetoacetyl-CoA (R00238, EC 2.3.1.9). Catalysed by acetyl-CoA C-acetyltransferase: A4E84_02685, A4E84_16200, A4E84_23425, A4E84_27560, A4E84_34600.
(2) Acetoacetyl-CoA + Acetyl-CoA => (S)-3-Hydroxy-3-methylglutaryl-CoA. Reaction R01978. No gene is listed for this step.
(3) (S)-3-Hydroxy-3-methylglutaryl-CoA => Acetoacetate + Acetyl-CoA. (S)-3-Hydroxy-3-methylglutaryl-CoA <=> Acetyl-CoA + Acetoacetate (R01360, EC 4.1.3.4). Catalysed by hydroxymethylglutaryl-CoA lyase: A4E84_14645.
(4) Acetoacetate <=> (R)-3-Hydroxybutanoate. (R)-3-Hydroxybutanoate + NAD+ <=> Acetoacetate + NADH + H+ (R01361, EC 1.1.1.30). Catalysed by 3-hydroxybutyrate dehydrogenase: A4E84_04485.
(5) From the product of step 3: Acetoacetate => Acetone. Acetoacetate <=> Acetone + CO2 (R01366, EC 4.1.1.4). Catalysed by acetoacetate decarboxylase: A4E84_21340.

Further reactions:
Acetoacetate <=> Acetoacetyl-CoA. Succinyl-CoA + Acetoacetate <=> Succinate + Acetoacetyl-CoA (R00410, EC 2.8.3.5). Catalysed by 3-oxoacid CoA-transferase subunit A: A4E84_34460, A4E84_36045; 3-oxoacid CoA-transferase subunit B: A4E84_34455, A4E84_36050.
Acetoacetate => Acetoacetyl-CoA. ATP + Acetoacetate + CoA <=> AMP + Diphosphate + Acetoacetyl-CoA (R01357, EC 6.2.1.16). Catalysed by acetoacetyl-CoA synthetase: A4E84_06840.
Propan-2-ol <=> Acetone. Propan-2-ol + NAD+ <=> Acetone + NADH + H+ (R10703, EC 1.1.1.-). Catalysed by alcohol dehydrogenase: A4E84_02880, A4E84_03120.
Succinate <=> Fumarate. Quinone + Succinate <=> Hydroquinone + Fumarate (R02164, EC 1.3.5.1). Catalysed by succinate dehydrogenase flavoprotein subunit: A4E84_25130, sdhA (A4E84_26220), sdhA (A4E84_35760); succinate dehydrogenase iron-sulfur subunit: A4E84_25125, A4E84_26215, A4E84_35765; succinate dehydrogenase cytochrome b subunit: A4E84_25140, A4E84_35755; succinate dehydrogenase membrane anchor subunit: A4E84_25135.
Pyruvate => (S)-2-Acetolactate. (S)-2-Acetolactate + CO2 <=> 2 Pyruvate (R00226, EC 2.2.1.6). Catalysed by acetolactate synthase I/II/III large subunit: A4E84_14600, A4E84_22105, A4E84_28185; acetolactate synthase I/III small subunit: A4E84_28190.
Pyruvate => Acetyl-CoA. 2 Reduced ferredoxin + Acetyl-CoA + CO2 + 2 H+ <=> 2 Oxidized ferredoxin + Pyruvate + CoA (R01196, EC 1.2.7.11). Catalysed by 2-oxoglutarate/2-oxoacid ferredoxin oxidoreductase subunit alpha: A4E84_23930; 2-oxoglutarate/2-oxoacid ferredoxin oxidoreductase subunit beta: A4E84_23925.
Butanal => Butanoyl-CoA. Butanal + CoA + NAD+ <=> Butanoyl-CoA + NADH + H+ (R01172, EC 1.2.1.10). Catalysed by acetaldehyde dehydrogenase: A4E84_36450.
Crotonoyl-CoA <=> (S)-3-Hydroxybutanoyl-CoA. (S)-3-Hydroxybutanoyl-CoA <=> Crotonoyl-CoA + H2O (R03026, EC 4.2.1.17). Catalysed by enoyl-CoA hydratase: A4E84_27905; 3-hydroxyacyl-CoA dehydrogenase / enoyl-CoA hydratase / 3-hydroxybutyryl-CoA epimerase: A4E84_34605.
(S)-3-Hydroxybutanoyl-CoA <=> Acetoacetyl-CoA. (S)-3-Hydroxybutanoyl-CoA + NAD+ <=> Acetoacetyl-CoA + NADH + H+ (R01975, EC 1.1.1.35). Catalysed by 3-hydroxyacyl-CoA dehydrogenase / enoyl-CoA hydratase / 3-hydroxybutyryl-CoA epimerase: A4E84_34605.
(S)-3-Hydroxybutanoyl-CoA <=> Acetoacetyl-CoA. (S)-3-Hydroxybutanoyl-CoA + NADP+ <=> Acetoacetyl-CoA + NADPH + H+ (R01976, EC 1.1.1.157). Catalysed by 3-hydroxybutyryl-CoA dehydrogenase: A4E84_07935, A4E84_20675, A4E84_27490, A4E84_30220, A4E84_33280, A4E84_39155.
(S)-3-Hydroxybutanoyl-CoA <=> (R)-3-Hydroxybutanoyl-CoA (R03276, EC 5.1.2.3). Catalysed by 3-hydroxyacyl-CoA dehydrogenase / enoyl-CoA hydratase / 3-hydroxybutyryl-CoA epimerase: A4E84_34605.
Crotonoyl-CoA => Butanoyl-CoA. Butanoyl-CoA + NADP+ <=> Crotonoyl-CoA + NADPH + H+ (R09738, EC 1.3.1.86). Catalysed by crotonyl-CoA reductase: A4E84_33270.
Maleic acid <=> Fumarate (R01087, EC 5.2.1.1). Catalysed by maleate isomerase: A4E84_14900.

This pathway is Butanoate metabolism - Streptomyces qaidamensis.
KEGG pathway stsi00650
Class: Metabolism > Carbohydrate metabolism

Modules complete in this genome:
GABA (gamma-Aminobutyrate) shunt (M00027)
